3',5'-cyclic AMP degradation in Aedes aegypti

Class: Purine metabolism. Proteins placed by automatic annotation (unreviewed entries).

Other members. Genes: 5577718 (A0A6I8TT50)
